Organism: Colletotrichum sojae. Proteins placed by automatic annotation (unreviewed entries).

Member: nitrite reductase [NAD(P)H] (EC 1.7.1.4); nitrite reductase (NADH) (EC 1.7.1.15). Genes: CSOJ01_04380 (A0A8H6MZD9)
  NH4(+) + 3 NAD(+) + 2 H2O = nitrite + 3 NADH + 5 H(+) [RHEA:24628]
  NH4(+) + 3 NADP(+) + 2 H2O = nitrite + 3 NADPH + 5 H(+) [RHEA:24632]

Pathway: nitrate reduction (assimilation) (nitrogen metabolism) in Colletotrichum sojae.
